Hydrogen sulfide biosynthesis in Synechococcus lacustris str. Tous

Class: Sulfur metabolism. Proteins placed by automatic annotation (unreviewed entries).

Sub-pathway: sulfite from sulfate
Step 2 of 3: adenylyl-sulfate kinase (EC 2.7.1.25). Genes: cysC (C7K08_01295, A0A2P7EHI8)
  adenosine 5'-phosphosulfate + ATP = 3'-phosphoadenylyl sulfate + ADP + H(+) [RHEA:24152]
Step 3 of 3: phosphoadenylyl-sulfate reductase (thioredoxin) (EC 1.8.4.8). Genes: cysH (C7K08_00905, A0A2P7EHS6)
  [thioredoxin]-disulfide + sulfite + adenosine 3',5'-bisphosphate + 2 H(+) = [thioredoxin]-dithiol + 3'-phosphoadenylyl sulfate [RHEA:11724]
